S-methyl-5'-thioadenosine degradation II

Organism: Prunus avium
Source: SweetcherryCyc enzyme list, placed on PMN pathways by enzyme name (computationally predicted pathway/genome database)

Reaction steps:
1. S-methyl-5'-thioadenosine + phosphate => adenine + S-methyl-5-thio-α-D-ribose 1-phosphate (EC 2.4.2.28; 5-METHYLTHIOADENOSINE-PHOSPHORYLASE-RXN)
   enzyme: S-methyl-5'-thioadenosine phosphorylase, encoded by PAV_SC0007306.1_G010.1.BR, PAV_SC0012541.1_G010.1.BR

Genes (2): PAV_SC0007306.1_G010.1.BR, PAV_SC0012541.1_G010.1.BR

Identifier: PWY-6756
Synonyms: methylthioadenosine degradation II
Pathway class: S-methyl-5'-thioadenosine Degradation
Evidence in the reference record: computational
